EMBL GEMs Thiomonas intermedia ATCC 15466: Membrane Metabolism
Organism: Thiomonas intermedia ATCC 15466
10 reactions and 2 genes.
The model file names no subsystems; reactions are grouped by the subsystem or pathway that their identifiers have in BiGG, VMH, KEGG or MetaCyc, so a group may be only a fragment of its pathway.

reaction | equation | compartment | EC | gene rule | PMID
FASm220 | 3 H+ + (S)-Methylmalonyl-CoA + 2 NADPH + Arachidic acid → CO2 + CoA + H2O + 2 NADP+ + Methyl behenic acid | cytosol | - | WP_079415558.1 | -
FASm240 | 3 H+ + (S)-Methylmalonyl-CoA + 2 NADPH + Methyl behenic acid → CO2 + CoA + H2O + 2 NADP+ + Dimethyl lignoceric acid | cytosol | - | WP_079415558.1 | -
FASm260 | 3 H+ + (S)-Methylmalonyl-CoA + 2 NADPH + Dimethyl lignoceric acid → CO2 + CoA + H2O + 2 NADP+ + Tri-methyl hexacosanoate | cytosol | - | WP_079415558.1 | -
FASm280 | 3 H+ + (S)-Methylmalonyl-CoA + 2 NADPH + Tri-methyl hexacosanoate → CO2 + CoA + H2O + 2 NADP+ + Tetra-methyl octacosanoate | cytosol | - | WP_079415558.1 | -
PDIMAS | 2 H+ + 2 Tetra-methyl octacosanoate + Phthiocerol A → 2 H2O + Phthiocerol dimycocerosate A (Mtb) | cytosol | - | - | -
GGLUCT2 | 5 L Glutamyl L alanine → L-Alanine + 5-Oxoproline | cytosol | - | - | -
PREPTHS | 14 H+ + 2 Malonyl-CoA + 2 (S)-Methylmalonyl-CoA + 10 NADPH + Eicosanoyl-ACP (n-C20:0) → 2 CO2 + 4 CoA + 5 H2O + 10 NADP+ + Phthiocerol precursor bound ACP | cytosol | - | WP_079415558.1 and WP_079415696.1 | -
PREPHACPH | H2O + Phthiocerol precursor bound ACP → Acyl carrier protein + H+ + Phthiocerol precursor | cytosol | - | - | -
PHTHDLS | H+ + Phthiocerol precursor → CO2 + Phthiodolone | cytosol | - | - | -
PHTHS | S-Adenosyl-L-methionine + NADPH + Phthiodolone → S-Adenosyl-L-homocysteine + NADP+ + Phthiocerol A | cytosol | - | - | -